Tetrahydrofolate interconversion in Hypsizygus marmoreus

Class: One-carbon metabolism. Proteins placed by automatic annotation (unreviewed entries).

Member: glycine hydroxymethyltransferase (EC 2.1.2.1). Genes: shmt2 (Hypma_007253, A0A369KFH7)
  (6R)-5,10-methylene-5,6,7,8-tetrahydrofolate + glycine + H2O = (6S)-5,6,7,8-tetrahydrofolate + L-serine [RHEA:15481]
Member: formate--tetrahydrofolate ligase (EC 6.3.4.3). Genes: MTHFD1 (Hypma_011607, A0A369JLC1)
  (6S)-5,6,7,8-tetrahydrofolate + formate + ATP = (6R)-10-formyltetrahydrofolate + ADP + phosphate [RHEA:20221]
Other members. Genes: met11 (Hypma_011855, A0A369JH00), met9 (Hypma_009136, A0A369JWU7)
